Pathway: Tyrosine metabolism - Hemiscyllium ocellatum (epaulette shark)
KEGG pathway hoc00350
Organism: Hemiscyllium ocellatum (epaulette shark) (Eukaryotes > Animals > other Vertebrates > Cartilaginous fishes)
Projected from a reference pathway through KEGG orthologs, so not all of it need apply to this organism.
Class: Metabolism > Amino acid metabolism

[Catecholamine biosynthesis, tyrosine => dopamine => noradrenaline => adrenaline (module M00042, complete in this genome)]
(1) L-Tyrosine => 3,4-Dihydroxy-L-phenylalanine. L-Tyrosine + Oxygen <=> 3,4-Dihydroxy-L-phenylalanine + H2O (R00731, EC 1.14.18.1). Catalysed by tyrosinase: 132814808, 132814809, 132814810, tyr (132816707). Alternatively: Tetrahydrobiopterin + L-Tyrosine + Oxygen <=> 3,4-Dihydroxy-L-phenylalanine + Dihydrobiopterin + H2O (R01815, EC 1.14.16.2). Catalysed by tyrosine 3-monooxygenase: th (132824162), th2 (132825033).
(2) 3,4-Dihydroxy-L-phenylalanine => Dopamine. 3,4-Dihydroxy-L-phenylalanine <=> Dopamine + CO2 (R02080, EC 4.1.1.28). Catalysed by aromatic-L-amino-acid/L-tryptophan decarboxylase: ddc (132816067).
(3) Dopamine => L-Noradrenaline. Dopamine + 2 Ascorbate + Oxygen <=> L-Noradrenaline + 2 Monodehydroascorbate + H2O (R02535, EC 1.14.17.1). Catalysed by dopamine beta-monooxygenase: dbh (132825774).
(4) L-Noradrenaline => L-Adrenaline. S-Adenosyl-L-methionine + L-Noradrenaline <=> S-Adenosyl-L-homocysteine + L-Adrenaline (R02533, EC 2.1.1.28). Catalysed by phenylethanolamine N-methyltransferase: 132830960.

[Tyrosine degradation, tyrosine => homogentisate (module M00044, complete in this genome)]
(1) L-Tyrosine <=> 3-(4-Hydroxyphenyl)pyruvate. L-Tyrosine + 2-Oxoglutarate <=> 3-(4-Hydroxyphenyl)pyruvate + L-Glutamate (R00734, EC 2.6.1.1, 2.6.1.5). Catalysed by tyrosine aminotransferase: tat (132823839); aspartate aminotransferase, cytoplasmic: got1 (132826365), 132836916; aspartate aminotransferase, mitochondrial: 132824038.
(2) 3-(4-Hydroxyphenyl)pyruvate => Homogentisate. 3-(4-Hydroxyphenyl)pyruvate + Oxygen <=> Homogentisate + CO2 (R02521, EC 1.13.11.27). Catalysed by 4-hydroxyphenylpyruvate dioxygenase: hpda (132830261).
(3) Homogentisate => 4-Maleylacetoacetate. Homogentisate + Oxygen <=> 4-Maleylacetoacetate (R02519, EC 1.13.11.5). Catalysed by homogentisate 1,2-dioxygenase: hgd (132820793).
(4) 4-Maleylacetoacetate <=> 4-Fumarylacetoacetate (R03181, EC 5.2.1.2). Catalysed by maleylacetoacetate isomerase: gstz1 (132818015).
(5) 4-Fumarylacetoacetate => Acetoacetate + Fumarate. Acetoacetate + Fumarate <=> 4-Fumarylacetoacetate + H2O (R01364, EC 3.7.1.2). Catalysed by fumarylacetoacetase: fah (132834157).

[Thyroid hormone biosynthesis, tyrosine => triiodothyronine/thyroxine (module M00043, complete in this genome)]
(1) L-Tyrosine => 3-Iodo-L-tyrosine. Hydroiodic acid + 3-Iodo-L-tyrosine <=> Iodine + L-Tyrosine (R03539, EC 1.11.1.8). Catalysed by thyroid peroxidase: 132824289, tpo (132835956).
(2) 3-Iodo-L-tyrosine => 3,5-Diiodo-L-tyrosine. Hydroiodic acid + 3,5-Diiodo-L-tyrosine <=> 3-Iodo-L-tyrosine + Iodine (R03973, EC 1.11.1.8). Catalysed by thyroid peroxidase: 132824289, tpo.
(3) 3,5-Diiodo-L-tyrosine => Triiodothyronine. 3-Iodo-L-tyrosine + 3,5-Diiodo-L-tyrosine + Hydrogen peroxide <=> Triiodothyronine + Dehydroalanine + 2 H2O (R03953, EC 1.11.1.8). Catalysed by thyroid peroxidase: 132824289, tpo.
(4) From the product of step 2: 3,5-Diiodo-L-tyrosine => Thyroxine. 2 3,5-Diiodo-L-tyrosine + Hydrogen peroxide <=> Thyroxine + Dehydroalanine + 2 H2O (R03208, EC 1.11.1.8). Catalysed by thyroid peroxidase: 132824289, tpo.

[Further reactions]
3,4-Dihydroxyphenylacetaldehyde => 3,4-Dihydroxyphenylacetate. 3,4-Dihydroxyphenylacetaldehyde + NAD+ + H2O <=> 3,4-Dihydroxyphenylacetate + NADH + H+ (R03300, EC 1.2.1.5). Catalysed by aldehyde dehydrogenase (NAD(P)+): aldh3b1 (132817791).
3,4-Dihydroxyphenylacetate => Homovanillate. S-Adenosyl-L-methionine + 3,4-Dihydroxyphenylacetate <=> S-Adenosyl-L-homocysteine + Homovanillate (R03304, EC 2.1.1.6). Catalysed by catechol O-methyltransferase: tomt (132816901), 132823288, comta (132827281).
3,4-Dihydroxyphenylacetaldehyde => 3,4-Dihydroxyphenylacetate. 3,4-Dihydroxyphenylacetaldehyde + NADP+ + H2O <=> 3,4-Dihydroxyphenylacetate + NADPH + H+ (R03302, EC 1.2.1.5). Catalysed by aldehyde dehydrogenase (NAD(P)+): aldh3b1.
L-Dopachrome <=> 5,6-Dihydroxyindole-2-carboxylate (R03673, EC 5.3.3.12). Catalysed by dopachrome tautomerase: dct (132816681).
5,6-Dihydroxyindole-2-carboxylate => 5,6-Indolequinone-2-carboxylic acid. 2 5,6-Dihydroxyindole-2-carboxylate + Oxygen <=> 2 5,6-Indolequinone-2-carboxylic acid + 2 H2O (R08965, EC 1.14.18.-). Catalysed by tyrosinase-related protein 1: 132825950.
5,6-Dihydroxyindole => Indole-5,6-quinone. 2 5,6-Dihydroxyindole + Oxygen <=> 2 Indole-5,6-quinone + 2 H2O (R04884, EC 1.14.18.1). Catalysed by tyrosinase: 132814808, 132814809, 132814810, tyr.
L-Tyrosine => Tyramine. L-Tyrosine <=> Tyramine + CO2 (R00736, EC 4.1.1.28). Catalysed by aromatic-L-amino-acid/L-tryptophan decarboxylase: ddc.
Tyramine => 4-Hydroxyphenylacetaldehyde. Tyramine + H2O + Oxygen <=> 4-Hydroxyphenylacetaldehyde + Ammonia + Hydrogen peroxide (R02382, EC 1.4.3.21, 1.4.3.4). Catalysed by monoamine oxidase: 132820063, maoa (132820765), 132835207; primary-amine oxidase: 132830714.
4-Hydroxyphenylacetaldehyde <=> 4-Hydroxyphenylacetate. 4-Hydroxyphenylacetaldehyde + NAD+ + H2O <=> 4-Hydroxyphenylacetate + NADH + H+ (R02695, EC 1.2.1.5). Catalysed by aldehyde dehydrogenase (NAD(P)+): aldh3b1.
3-Fumarylpyruvate => Pyruvate + Fumarate. 3-Fumarylpyruvate + H2O <=> Fumarate + Pyruvate (R01085, EC 3.7.1.5). Catalysed by acylpyruvate hydrolase: fahd1 (132825514).
Gentisate aldehyde => 2,5-Dihydroxybenzoate. 2,5-Dihydroxybenzoate + Hydrogen peroxide <=> Gentisate aldehyde + Oxygen + H2O (R02657, EC 1.2.3.1). Catalysed by aldehyde oxidase: 132817668.
4-Hydroxyphenylacetaldehyde <=> 4-Hydroxyphenylacetate. 4-Hydroxyphenylacetaldehyde + NADP+ + H2O <=> 4-Hydroxyphenylacetate + NADPH + H+ (R02697, EC 1.2.1.5). Catalysed by aldehyde dehydrogenase (NAD(P)+): aldh3b1.
L-Tyrosine => Dopaquinone. 3,4-Dihydroxy-L-phenylalanine + L-Tyrosine + Oxygen <=> Dopaquinone + 3,4-Dihydroxy-L-phenylalanine + H2O (R02078, EC 1.14.18.1). Catalysed by tyrosinase: 132814808, 132814809, 132814810, tyr.
3-(4-Hydroxyphenyl)pyruvate <=> 2-Hydroxy-3-(4-hydroxyphenyl)propenoate (R03342, EC 5.3.2.1). Catalysed by phenylpyruvate tautomerase: mif (132827414).
Dopamine => 3,4-Dihydroxyphenylacetaldehyde. Dopamine + H2O + Oxygen <=> 3,4-Dihydroxyphenylacetaldehyde + Ammonia + Hydrogen peroxide (R04300, EC 1.4.3.21, 1.4.3.4). Catalysed by monoamine oxidase: 132820063, maoa, 132835207; primary-amine oxidase: 132830714.
Dopamine => 3-Methoxytyramine. S-Adenosyl-L-methionine + Dopamine <=> S-Adenosyl-L-homocysteine + 3-Methoxytyramine (R04301, EC 2.1.1.6). Catalysed by catechol O-methyltransferase: tomt, 132823288, comta.
3-Methoxytyramine => 3-Methoxy-4-hydroxyphenylacetaldehyde. 3-Methoxytyramine + H2O + Oxygen <=> 3-Methoxy-4-hydroxyphenylacetaldehyde + Hydrogen peroxide + Ammonia (R04890, EC 1.4.3.4). Catalysed by monoamine oxidase: 132820063, maoa, 132835207.
3-Methoxy-4-hydroxyphenylacetaldehyde => Homovanillate. 3-Methoxy-4-hydroxyphenylacetaldehyde + NAD+ + H2O <=> Homovanillate + NADH + H+ (R04888, EC 1.2.1.5). Catalysed by aldehyde dehydrogenase (NAD(P)+): aldh3b1.
3-Methoxy-4-hydroxyphenylacetaldehyde => Homovanillate. 3-Methoxy-4-hydroxyphenylacetaldehyde + NADP+ + H2O <=> Homovanillate + NADPH + H+ (R04889, EC 1.2.1.5). Catalysed by aldehyde dehydrogenase (NAD(P)+): aldh3b1.
L-Noradrenaline => 3,4-Dihydroxymandelaldehyde. L-Noradrenaline + H2O + Oxygen <=> 3,4-Dihydroxymandelaldehyde + Ammonia + Hydrogen peroxide (R02532, EC 1.4.3.4). Catalysed by monoamine oxidase: 132820063, maoa, 132835207.
3,4-Dihydroxymandelaldehyde <=> 3,4-Dihydroxymandelate. 3,4-Dihydroxymandelaldehyde + NAD+ + H2O <=> 3,4-Dihydroxymandelate + NADH + H+ (R04882, EC 1.2.1.5). Catalysed by aldehyde dehydrogenase (NAD(P)+): aldh3b1.
3,4-Dihydroxymandelate <=> 3-Methoxy-4-hydroxymandelate. S-Adenosyl-L-methionine + 3,4-Dihydroxymandelate <=> S-Adenosyl-L-homocysteine + 3-Methoxy-4-hydroxymandelate (R04887, EC 2.1.1.6). Catalysed by catechol O-methyltransferase: tomt, 132823288, comta.
3,4-Dihydroxymandelaldehyde <=> 3,4-Dihydroxymandelate. 3,4-Dihydroxymandelaldehyde + NADP+ + H2O <=> 3,4-Dihydroxymandelate + NADPH + H+ (R04883, EC 1.2.1.5). Catalysed by aldehyde dehydrogenase (NAD(P)+): aldh3b1.
L-Noradrenaline => L-Normetanephrine. S-Adenosyl-L-methionine + L-Noradrenaline <=> S-Adenosyl-L-homocysteine + L-Normetanephrine (R02534, EC 2.1.1.6). Catalysed by catechol O-methyltransferase: tomt, 132823288, comta.
L-Normetanephrine => 3-Methoxy-4-hydroxyphenylglycolaldehyde. L-Normetanephrine + H2O + Oxygen <=> 3-Methoxy-4-hydroxyphenylglycolaldehyde + Ammonia + Hydrogen peroxide (R04893, EC 1.4.3.4). Catalysed by monoamine oxidase: 132820063, maoa, 132835207.
3-Methoxy-4-hydroxyphenylglycolaldehyde => 3-Methoxy-4-hydroxymandelate. 3-Methoxy-4-hydroxyphenylglycolaldehyde + NAD+ + H2O <=> 3-Methoxy-4-hydroxymandelate + NADH + H+ (R04891, EC 1.2.1.5). Catalysed by aldehyde dehydrogenase (NAD(P)+): aldh3b1.
3-Methoxy-4-hydroxyphenylglycolaldehyde => 3-Methoxy-4-hydroxymandelate. 3-Methoxy-4-hydroxyphenylglycolaldehyde + NADP+ + H2O <=> 3-Methoxy-4-hydroxymandelate + NADPH + H+ (R04892, EC 1.2.1.5). Catalysed by aldehyde dehydrogenase (NAD(P)+): aldh3b1.
L-Adrenaline => 3,4-Dihydroxymandelaldehyde. L-Adrenaline + H2O + Oxygen <=> 3,4-Dihydroxymandelaldehyde + Methylamine + Hydrogen peroxide (R02919, EC 1.4.3.4). Catalysed by monoamine oxidase: 132820063, maoa, 132835207.
L-Adrenaline => L-Metanephrine. S-Adenosyl-L-methionine + L-Adrenaline <=> S-Adenosyl-L-homocysteine + L-Metanephrine (R02920, EC 2.1.1.6). Catalysed by catechol O-methyltransferase: tomt, 132823288, comta.
L-Metanephrine => 3-Methoxy-4-hydroxyphenylglycolaldehyde. L-Metanephrine + H2O + Oxygen <=> 3-Methoxy-4-hydroxyphenylglycolaldehyde + Hydrogen peroxide + Methylamine (R04894, EC 1.4.3.4). Catalysed by monoamine oxidase: 132820063, maoa, 132835207.
3,4-Dihydroxyphenylethyleneglycol <=> 3,4-Dihydroxymandelaldehyde. 3,4-Dihydroxyphenylethyleneglycol + NAD+ <=> 3,4-Dihydroxymandelaldehyde + NADH + H+ (R04880, EC 1.1.1.1). Catalysed by S-(hydroxymethyl)glutathione dehydrogenase / alcohol dehydrogenase: 132833242.
3,4-Dihydroxyphenylethyleneglycol => 3-Methoxy-4-hydroxyphenylethyleneglycol. S-Adenosyl-L-methionine + 3,4-Dihydroxyphenylethyleneglycol <=> S-Adenosyl-L-homocysteine + 3-Methoxy-4-hydroxyphenylethyleneglycol (R04881, EC 2.1.1.6). Catalysed by catechol O-methyltransferase: tomt, 132823288, comta.

[Modules complete in this genome]
Thyroid hormone biosynthesis, tyrosine => triiodothyronine/thyroxine (M00043)
Catecholamine biosynthesis, tyrosine => dopamine => noradrenaline => adrenaline (M00042)
Tyrosine degradation, tyrosine => homogentisate (M00044)
